A KEGG organism pathway
Organism: Nitrospira sp. KM1 (Prokaryotes > Bacteria > Nitrospirota > Nitrospira)
Projected from a reference pathway through KEGG orthologs, so not all of it need apply to this organism.
Only part of this genome's gene assignments is listed here.

Reaction sequence 1
(1) Pyruvate + Thiamin diphosphate => 2-(alpha-Hydroxyethyl)thiamine diphosphate. Pyruvate + Thiamin diphosphate <=> 2-(alpha-Hydroxyethyl)thiamine diphosphate + CO2 (R00014, EC 1.2.4.1). Catalysed by pyruvate dehydrogenase E1 component: pdhA (W02_35580).
(2) 2-(alpha-Hydroxyethyl)thiamine diphosphate + Enzyme N6-(lipoyl)lysine <=> [Dihydrolipoyllysine-residue acetyltransferase] S-acetyldihydrolipoyllysine + Thiamin diphosphate (R03270, EC 1.2.4.1). Catalysed by pyruvate dehydrogenase E1 component: pdhA.
(3) [Dihydrolipoyllysine-residue acetyltransferase] S-acetyldihydrolipoyllysine => Acetyl-CoA + Enzyme N6-(dihydrolipoyl)lysine. Acetyl-CoA + Enzyme N6-(dihydrolipoyl)lysine <=> CoA + [Dihydrolipoyllysine-residue acetyltransferase] S-acetyldihydrolipoyllysine (R02569, EC 2.3.1.12). Catalysed by pyruvate dehydrogenase E2 component (dihydrolipoyllysine-residue acetyltransferase): aceF (W02_35570).
* Alternative to steps 1-3: Pyruvate => Acetyl-CoA. Pyruvate + CoA + NAD+ <=> Acetyl-CoA + CO2 + NADH + H+ (R00209, EC 1.2.1.104). Catalysed by pyruvate dehydrogenase E1 component: pdhA; dihydrolipoyl dehydrogenase: lpd (W02_35560); pyruvate dehydrogenase E2 component (dihydrolipoyllysine-residue acetyltransferase): aceF. Alternatively: 2 Reduced ferredoxin + Acetyl-CoA + CO2 + 2 H+ <=> 2 Oxidized ferredoxin + Pyruvate + CoA (R01196, EC 1.2.7.1). Catalysed by pyruvate ferredoxin oxidoreductase alpha subunit: forA (W02_30230), porA (W02_32440); pyruvate ferredoxin oxidoreductase beta subunit: forB (W02_30190), porB (W02_32430); pyruvate ferredoxin oxidoreductase delta subunit: porE (W02_32410); pyruvate ferredoxin oxidoreductase gamma subunit: forC (W02_30200), porC (W02_32420).
(4) Enzyme N6-(dihydrolipoyl)lysine <=> Enzyme N6-(lipoyl)lysine. Enzyme N6-(dihydrolipoyl)lysine + NAD+ <=> Enzyme N6-(lipoyl)lysine + NADH + H+ (R07618, EC 1.8.1.4). Catalysed by dihydrolipoyl dehydrogenase: lpd.

Reaction sequence 2
(1) Glycine + Lipoylprotein <=> [Protein]-S8-aminomethyldihydrolipoyllysine + CO2 (R03425, EC 1.4.4.2). Catalysed by glycine cleavage system P protein (glycine dehydrogenase): gcvP (W02_25770).
(2) [Protein]-S8-aminomethyldihydrolipoyllysine + Tetrahydrofolate <=> Dihydrolipoylprotein + 5,10-Methylenetetrahydrofolate + Ammonia (R04125, EC 2.1.2.10). Catalysed by glycine cleavage system T protein (aminomethyltransferase): gcvT (W02_25850).
(3) Dihydrolipoylprotein <=> Lipoylprotein. Dihydrolipoylprotein + NAD+ <=> Lipoylprotein + NADH + H+ (R03815, EC 1.8.1.4). Catalysed by dihydrolipoyl dehydrogenase: lpd.
(4) From the substrate of step 2: Glycine + Tetrahydrofolate => Ammonia + 5,10-Methylenetetrahydrofolate. Glycine + Tetrahydrofolate + NAD+ <=> 5,10-Methylenetetrahydrofolate + Ammonia + CO2 + NADH + H+ (R01221, EC 1.4.1.27). Catalysed by glycine cleavage system P protein (glycine dehydrogenase): gcvP; dihydrolipoyl dehydrogenase: lpd; glycine cleavage system T protein (aminomethyltransferase): gcvT; glycine cleavage system H protein: gcvH (W02_08000).

Reaction sequence 3 (genes listed for only part of it)
(1) Octanoyl-[acp] => [Lipoyl-carrier protein E2]-N6-octanoyl-L-lysine. Reaction R12427.
(2) [Lipoyl-carrier protein E2]-N6-octanoyl-L-lysine => Enzyme N6-(dihydrolipoyl)lysine. [Lipoyl-carrier protein E2]-N6-octanoyl-L-lysine + [Fe-S] cluster scaffold protein carrying a [4Fe-4S]2+ cluster + 2 S-Adenosyl-L-methionine + 2 Reduced [2Fe-2S] ferredoxin + 8 H+ <=> Enzyme N6-(dihydrolipoyl)lysine + [Fe-S] cluster scaffold protein + 2 Hydrogen sulfide + 4 Fe2+ + 2 L-Methionine + 2 5'-Deoxyadenosine + 2 Oxidized [2Fe-2S] ferredoxin (R12423, EC 2.8.1.8). Catalysed by lipoyl synthase: lipA (W02_06460).
(3) From the substrate of step 1: Octanoyl-[acp] => [Glycine cleavage system H]-N6-octanoyl-L-lysine. Reaction R12428.
(4) [Glycine cleavage system H]-N6-octanoyl-L-lysine => Dihydrolipoylprotein. [Glycine cleavage system H]-N6-octanoyl-L-lysine + [Fe-S] cluster scaffold protein carrying a [4Fe-4S]2+ cluster + 2 S-Adenosyl-L-methionine + 2 Reduced [2Fe-2S] ferredoxin + 8 H+ <=> Dihydrolipoylprotein + [Fe-S] cluster scaffold protein + 2 Hydrogen sulfide + 4 Fe2+ + 2 L-Methionine + 2 5'-Deoxyadenosine + 2 Oxidized [2Fe-2S] ferredoxin (R12424, EC 2.8.1.8). Catalysed by lipoyl synthase: lipA.

Further reactions
* Links Enzyme N6-(dihydrolipoyl)lysine + 2-Methylpropanoyl-CoA and [Dihydrolipoyllysine-residue (2-methylpropanoyl)transferase] S-(2-methylpropanoyl)dihydrolipoyllysine. 2-Methylpropanoyl-CoA + Enzyme N6-(dihydrolipoyl)lysine <=> CoA + [Dihydrolipoyllysine-residue (2-methylpropanoyl)transferase] S-(2-methylpropanoyl)dihydrolipoyllysine (R02662, EC 2.3.1.168). Catalysed by 2-oxoisovalerate dehydrogenase E2 component (dihydrolipoyl transacylase): W02_04810.
* Links Enzyme N6-(dihydrolipoyl)lysine + (S)-2-Methylbutanoyl-CoA and [Dihydrolipoyllysine-residue (2-methylpropanoyl)transferase] S-(2-methylbutanoyl)dihydrolipoyllysine. (S)-2-Methylbutanoyl-CoA + Enzyme N6-(dihydrolipoyl)lysine <=> CoA + [Dihydrolipoyllysine-residue (2-methylpropanoyl)transferase] S-(2-methylbutanoyl)dihydrolipoyllysine (R03174, EC 2.3.1.168). Catalysed by 2-oxoisovalerate dehydrogenase E2 component (dihydrolipoyl transacylase): W02_04810.
* Links Enzyme N6-(dihydrolipoyl)lysine + 3-Methylbutanoyl-CoA and [Dihydrolipoyllysine-residue (2-methylpropanoyl)transferase] S-(3-methylbutanoyl)dihydrolipoyllysine. 3-Methylbutanoyl-CoA + Enzyme N6-(dihydrolipoyl)lysine <=> CoA + [Dihydrolipoyllysine-residue (2-methylpropanoyl)transferase] S-(3-methylbutanoyl)dihydrolipoyllysine (R04097, EC 2.3.1.168). Catalysed by 2-oxoisovalerate dehydrogenase E2 component (dihydrolipoyl transacylase): W02_04810.

The pathway described above: Lipoic acid metabolism - Nitrospira sp. KM1
KEGG pathway nif00785
Class: Metabolism > Metabolism of cofactors and vitamins

Modules complete in this genome
* Glycine cleavage system (M00621)
* Pyruvate oxidation, pyruvate => acetyl-CoA (M00307)
